Pathway: Valine, leucine and isoleucine degradation - Drosophila pseudoobscura
KEGG pathway dpo00280
Organism: Drosophila pseudoobscura (Eukaryotes > Animals > Insects > Diptera)
Genes are placed on KEGG's reference pathway by orthology. The organism may not use every step.
Class: Metabolism > Amino acid metabolism

Leucine degradation, leucine => acetoacetate + acetyl-CoA (module M00036, complete in this genome)
Step 1: L-Leucine <=> 4-Methyl-2-oxopentanoate. L-Leucine + 2-Oxoglutarate <=> 4-Methyl-2-oxopentanoate + L-Glutamate (R01090, EC 2.6.1.42). Catalysed by branched-chain amino acid aminotransferase: Bcat (4815942).
Step 2: 4-Methyl-2-oxopentanoate + Enzyme N6-(lipoyl)lysine => [Dihydrolipoyllysine-residue (2-methylpropanoyl)transferase] S-(3-methylbutanoyl)dihydrolipoyllysine. 4-Methyl-2-oxopentanoate + Thiamin diphosphate <=> 3-Methyl-1-hydroxybutyl-ThPP + CO2 (R07601, EC 1.2.4.4). Catalysed by 2-oxoisovalerate dehydrogenase E1 component subunit alpha: BckdhA (4802698); 2-oxoisovalerate dehydrogenase E1 component subunit beta: BckdhB (6899751). Then: 3-Methyl-1-hydroxybutyl-ThPP + Enzyme N6-(lipoyl)lysine <=> [Dihydrolipoyllysine-residue (2-methylpropanoyl)transferase] S-(3-methylbutanoyl)dihydrolipoyllysine + Thiamin diphosphate (R07602, EC 1.2.4.4). Catalysed by 2-oxoisovalerate dehydrogenase E1 component subunit alpha: BckdhA; 2-oxoisovalerate dehydrogenase E1 component subunit beta: BckdhB.
Step 3: [Dihydrolipoyllysine-residue (2-methylpropanoyl)transferase] S-(3-methylbutanoyl)dihydrolipoyllysine => 3-Methylbutanoyl-CoA + Enzyme N6-(dihydrolipoyl)lysine. 3-Methylbutanoyl-CoA + Enzyme N6-(dihydrolipoyl)lysine <=> CoA + [Dihydrolipoyllysine-residue (2-methylpropanoyl)transferase] S-(3-methylbutanoyl)dihydrolipoyllysine (R04097, EC 2.3.1.168). Catalysed by 2-oxoisovalerate dehydrogenase E2 component (dihydrolipoyl transacylase): Dbct (4815955).
Step 4: Enzyme N6-(dihydrolipoyl)lysine => Enzyme N6-(lipoyl)lysine. Enzyme N6-(dihydrolipoyl)lysine + NAD+ <=> Enzyme N6-(lipoyl)lysine + NADH + H+ (R07618, EC 1.8.1.4). Catalysed by dihydrolipoyl dehydrogenase: 4813108.
Step 5: From the product of step 3: 3-Methylbutanoyl-CoA => 3-Methylcrotonyl-CoA. 3-Methylbutanoyl-CoA + FAD <=> 3-Methylcrotonyl-CoA + FADH2 (R04095, EC 1.3.8.4, 1.3.8.7). Catalysed by acyl-CoA dehydrogenase: Mcad (4813405); isovaleryl-CoA dehydrogenase: 4812738.
Step 6: 3-Methylcrotonyl-CoA => 3-Methylglutaconyl-CoA. ATP + 3-Methylcrotonyl-CoA + HCO3- <=> ADP + Orthophosphate + 3-Methylglutaconyl-CoA (R04138, EC 6.4.1.4). Catalysed by 3-methylcrotonyl-CoA carboxylase alpha subunit: Mccc1 (4801707); 3-methylcrotonyl-CoA carboxylase beta subunit: Mccc2 (4803404).
Step 7: 3-Methylglutaconyl-CoA <=> (S)-3-Hydroxy-3-methylglutaryl-CoA. (S)-3-Hydroxy-3-methylglutaryl-CoA <=> 3-Methylglutaconyl-CoA + H2O (R02085, EC 4.2.1.18). Catalysed by methylglutaconyl-CoA hydratase: 4803382.
Step 8: (S)-3-Hydroxy-3-methylglutaryl-CoA => Acetoacetate. (S)-3-Hydroxy-3-methylglutaryl-CoA <=> Acetyl-CoA + Acetoacetate (R01360, EC 4.1.3.4). Catalysed by hydroxymethylglutaryl-CoA lyase: Hmgcl (4816107).

Further reactions
* 3-Methyl-2-oxobutanoic acid + Thiamin diphosphate => 2-Methyl-1-hydroxypropyl-ThPP. 3-Methyl-2-oxobutanoic acid + Thiamin diphosphate <=> 2-Methyl-1-hydroxypropyl-ThPP + CO2 (R07599, EC 1.2.4.4). Catalysed by 2-oxoisovalerate dehydrogenase E1 component subunit alpha: BckdhA; 2-oxoisovalerate dehydrogenase E1 component subunit beta: BckdhB.
* 2-Methyl-1-hydroxypropyl-ThPP + Enzyme N6-(lipoyl)lysine <=> [Dihydrolipoyllysine-residue (2-methylpropanoyl)transferase] S-(2-methylpropanoyl)dihydrolipoyllysine + Thiamin diphosphate (R07600, EC 1.2.4.4). Catalysed by 2-oxoisovalerate dehydrogenase E1 component subunit alpha: BckdhA; 2-oxoisovalerate dehydrogenase E1 component subunit beta: BckdhB.
* (S)-3-Methyl-2-oxopentanoic acid + Thiamin diphosphate => 2-Methyl-1-hydroxybutyl-ThPP. (S)-3-Methyl-2-oxopentanoic acid + Thiamin diphosphate <=> 2-Methyl-1-hydroxybutyl-ThPP + CO2 (R07603, EC 1.2.4.4). Catalysed by 2-oxoisovalerate dehydrogenase E1 component subunit alpha: BckdhA; 2-oxoisovalerate dehydrogenase E1 component subunit beta: BckdhB.
* Enzyme N6-(lipoyl)lysine + 2-Methyl-1-hydroxybutyl-ThPP => [Dihydrolipoyllysine-residue (2-methylpropanoyl)transferase] S-(2-methylbutanoyl)dihydrolipoyllysine + Thiamin diphosphate. 2-Methyl-1-hydroxybutyl-ThPP + Enzyme N6-(lipoyl)lysine <=> [Dihydrolipoyllysine-residue (2-methylpropanoyl)transferase] S-(2-methylbutanoyl)dihydrolipoyllysine + Thiamin diphosphate (R07604, EC 1.2.4.4). Catalysed by 2-oxoisovalerate dehydrogenase E1 component subunit alpha: BckdhA; 2-oxoisovalerate dehydrogenase E1 component subunit beta: BckdhB.
* [Dihydrolipoyllysine-residue (2-methylpropanoyl)transferase] S-(2-methylbutanoyl)dihydrolipoyllysine => (S)-2-Methylbutanoyl-CoA + Enzyme N6-(dihydrolipoyl)lysine. (S)-2-Methylbutanoyl-CoA + Enzyme N6-(dihydrolipoyl)lysine <=> CoA + [Dihydrolipoyllysine-residue (2-methylpropanoyl)transferase] S-(2-methylbutanoyl)dihydrolipoyllysine (R03174, EC 2.3.1.168). Catalysed by 2-oxoisovalerate dehydrogenase E2 component (dihydrolipoyl transacylase): Dbct.
* (S)-2-Methylbutanoyl-CoA => 2-Methylbut-2-enoyl-CoA. (S)-2-Methylbutanoyl-CoA + Acceptor <=> 2-Methylbut-2-enoyl-CoA + Reduced acceptor (R03172, EC 1.3.8.1, 1.3.8.5, 1.3.8.7). Catalysed by butyryl-CoA dehydrogenase: 4802606, Arc42 (4802905); acyl-CoA dehydrogenase: Mcad; short-chain 2-methylacyl-CoA dehydrogenase: 4812765.
* 2-Methylbut-2-enoyl-CoA => (2S,3S)-3-Hydroxy-2-methylbutanoyl-CoA. (2S,3S)-3-Hydroxy-2-methylbutanoyl-CoA <=> 2-Methylbut-2-enoyl-CoA + H2O (R04204, EC 4.2.1.17). Catalysed by enoyl-CoA hydratase: Echs1 (4805150); enoyl-CoA hydratase / long-chain 3-hydroxyacyl-CoA dehydrogenase: Mtpalpha (4816964).
* (2S,3S)-3-Hydroxy-2-methylbutanoyl-CoA <=> 2-Methylacetoacetyl-CoA. (2S,3S)-3-Hydroxy-2-methylbutanoyl-CoA + NAD+ <=> 2-Methylacetoacetyl-CoA + NADH + H+ (R04203, EC 1.1.1.178, 1.1.1.35). Catalysed by 3-hydroxyacyl-CoA dehydrogenase / 3-hydroxy-2-methylbutyryl-CoA dehydrogenase: scu (4814601).
* 2-Methylacetoacetyl-CoA => Propanoyl-CoA + Acetyl-CoA. Propanoyl-CoA + Acetyl-CoA <=> CoA + 2-Methylacetoacetyl-CoA (R00927, EC 2.3.1.16). Catalysed by acetyl-CoA acyltransferase 2: yip2 (4816893); acetyl-CoA acyltransferase: Mtpbeta (4803508).
* Acetyl-CoA <=> Acetoacetyl-CoA. 2 Acetyl-CoA <=> CoA + Acetoacetyl-CoA (R00238, EC 2.3.1.16, 2.3.1.9). Catalysed by acetyl-CoA C-acetyltransferase: Acat2 (4812263), Acat1 (4814560); acetyl-CoA acyltransferase 2: yip2; acetyl-CoA acyltransferase: Mtpbeta.
* Acetyl-CoA + Acetoacetyl-CoA => (S)-3-Hydroxy-3-methylglutaryl-CoA. (S)-3-Hydroxy-3-methylglutaryl-CoA + CoA <=> Acetyl-CoA + H2O + Acetoacetyl-CoA (R01978, EC 2.3.3.10). Catalysed by hydroxymethylglutaryl-CoA synthase: Hmgs (4803801).
* [Dihydrolipoyllysine-residue (2-methylpropanoyl)transferase] S-(2-methylpropanoyl)dihydrolipoyllysine => 2-Methylpropanoyl-CoA + Enzyme N6-(dihydrolipoyl)lysine. 2-Methylpropanoyl-CoA + Enzyme N6-(dihydrolipoyl)lysine <=> CoA + [Dihydrolipoyllysine-residue (2-methylpropanoyl)transferase] S-(2-methylpropanoyl)dihydrolipoyllysine (R02662, EC 2.3.1.168). Catalysed by 2-oxoisovalerate dehydrogenase E2 component (dihydrolipoyl transacylase): Dbct.
* 2-Methylpropanoyl-CoA => 2-Methylprop-2-enoyl-CoA. 2-Methylpropanoyl-CoA + Acceptor <=> 2-Methylprop-2-enoyl-CoA + Reduced acceptor (R02661, EC 1.3.8.1, 1.3.8.5, 1.3.8.7). Catalysed by butyryl-CoA dehydrogenase: 4802606, Arc42; acyl-CoA dehydrogenase: Mcad; short-chain 2-methylacyl-CoA dehydrogenase: 4812765.
* 2-Methylprop-2-enoyl-CoA => (S)-3-Hydroxyisobutyryl-CoA. 2-Methylprop-2-enoyl-CoA + H2O <=> (S)-3-Hydroxyisobutyryl-CoA (R04224, EC 4.2.1.17). Catalysed by enoyl-CoA hydratase: Echs1; enoyl-CoA hydratase / long-chain 3-hydroxyacyl-CoA dehydrogenase: Mtpalpha.
* (S)-3-Hydroxyisobutyryl-CoA => (S)-3-Hydroxyisobutyrate. (S)-3-Hydroxyisobutyryl-CoA + H2O <=> CoA + (S)-3-Hydroxyisobutyrate (R05064, EC 3.1.2.4). Catalysed by 3-hydroxyisobutyryl-CoA hydrolase: Hibch (4800694).
* (S)-3-Hydroxyisobutyrate <=> (S)-Methylmalonate semialdehyde. (S)-3-Hydroxyisobutyrate + NAD+ <=> (S)-Methylmalonate semialdehyde + NADH + H+ (R05066, EC 1.1.1.31). Catalysed by 3-hydroxyisobutyrate/3-hydroxypropionate dehydrogenase: 4803741.
* (S)-Methylmalonate semialdehyde => Methylmalonate. (S)-Methylmalonate semialdehyde + NAD+ + H2O <=> Methylmalonate + NADH + H+ (R03869, EC 1.2.1.3). Catalysed by aldehyde dehydrogenase (NAD+): 4801126, 4818031, Aldh-III (6898694), 6903367; aldehyde dehydrogenase family 7 member A1: Aldh7A1 (4811866).
* Methylmalonate => (R)-Methylmalonyl-CoA. Methylmalonate + CoA + ATP <=> (R)-Methylmalonyl-CoA + AMP + Diphosphate (R03383, EC 6.2.1.-). Catalysed by malonyl-CoA/methylmalonyl-CoA synthetase: Acsf3 (6901754), 6903086.
* 3-Methylcrotonyl-CoA <=> 3-Hydroxyisovaleryl-CoA. 3-Hydroxyisovaleryl-CoA <=> 3-Methylcrotonyl-CoA + H2O (R04137, EC 4.2.1.17). Catalysed by enoyl-CoA hydratase: Echs1; enoyl-CoA hydratase / long-chain 3-hydroxyacyl-CoA dehydrogenase: Mtpalpha.
* Acetoacetate <=> Acetoacetyl-CoA. Succinyl-CoA + Acetoacetate <=> Succinate + Acetoacetyl-CoA (R00410, EC 2.8.3.5). Catalysed by 3-oxoacid CoA-transferase: SCOT (4813052).
* L-Valine <=> 3-Methyl-2-oxobutanoic acid. L-Valine + 2-Oxoglutarate <=> 3-Methyl-2-oxobutanoic acid + L-Glutamate (R01214, EC 2.6.1.42). Catalysed by branched-chain amino acid aminotransferase: Bcat.
* (R)-3-Amino-2-methylpropanoate <=> 2-Methyl-3-oxopropanoate. (R)-3-Amino-2-methylpropanoate + Pyruvate <=> 2-Methyl-3-oxopropanoate + L-Alanine (R02050, EC 2.6.1.40). Catalysed by alanine-glyoxylate transaminase / (R)-3-amino-2-methylpropionate-pyruvate transaminase: 4812476.
* 2-Methyl-3-oxopropanoate => Propanoyl-CoA. 2-Methyl-3-oxopropanoate + CoA + NAD+ <=> Propanoyl-CoA + CO2 + NADH + H+ (R00922, EC 1.2.1.27). Catalysed by malonate-semialdehyde dehydrogenase (acetylating) / methylmalonate-semialdehyde dehydrogenase: 4815188.
* L-Isoleucine <=> (S)-3-Methyl-2-oxopentanoic acid. L-Isoleucine + 2-Oxoglutarate <=> (S)-3-Methyl-2-oxopentanoic acid + L-Glutamate (R02199, EC 2.6.1.42). Catalysed by branched-chain amino acid aminotransferase: Bcat.
* L-3-Aminoisobutanoate <=> (S)-Methylmalonate semialdehyde. L-3-Aminoisobutanoate + 2-Oxoglutarate <=> (S)-Methylmalonate semialdehyde + L-Glutamate (R04188, EC 2.6.1.22). Catalysed by 4-aminobutyrate aminotransferase / (S)-3-amino-2-methylpropionate transaminase: Gabat (117184693).

Modules complete in this genome
* Leucine degradation, leucine => acetoacetate + acetyl-CoA (M00036)
